Glycolysis/gluconeogenesis in Bacteroides clarus ERR2230074
Subsystem of AGORA2 Bacteroides clarus ERR2230074, a genome-scale metabolic model of Bacteroides clarus ERR2230074, version 2.01. It holds 23 reactions and 25 genes.

1. Acetyl Coenzyme A Synthetase (ACS), EC 6.2.1.1
   Acetate + ATP + Coenzyme A -> Acetyl-CoA + AMP + Diphosphate  (cytosol)

2. pyruvate dehydrogenase (dihydrolipoamide) reversible (PDHbr), EC 2.3.1.12
   S-Acetyldihydrolipoamide + Coenzyme A <-> Acetyl-CoA + dihydrolipoamide  (cytosol)
   Genes: ERR2230074.contigs.RAST.CDS.537

3. pyruvate dehydrogenase (dihydrolipoamide dehydrogenase) (PDHc), EC 1.8.1.4
   dihydrolipoamide + Nicotinamide adenine dinucleotide -> proton + lipoamide + Nicotinamide adenine dinucleotide - reduced  (cytosol)
   Genes: ERR2230074.contigs.RAST.CDS.1587 or ERR2230074.contigs.RAST.CDS.535 or (ERR2230074.contigs.RAST.CDS.2683 or ERR2230074.contigs.RAST.CDS.1401)

4. Enolase (ENO), EC 4.2.1.11
   D-Glycerate 2-phosphate <-> Water + Phosphoenolpyruvate  (cytosol)
   Genes: ERR2230074.contigs.RAST.CDS.2383

5. Pyruvate Kinase (PYK), EC 2.7.1.40
   ADP + proton + Phosphoenolpyruvate -> ATP + Pyruvate  (cytosol)
   Genes: ERR2230074.contigs.RAST.CDS.1711

6. Pyruvate,phosphate dikinase. (PPDK), EC 2.7.9.1
   ATP + hydrogenphosphate + Pyruvate -> AMP + proton + Phosphoenolpyruvate + Diphosphate  (cytosol)
   Genes: ERR2230074.contigs.RAST.CDS.592

7. phosphoenolpyruvate synthase (PPS), EC 2.7.9.2
   ATP + Water + Pyruvate -> AMP + 2 proton + Phosphoenolpyruvate + hydrogenphosphate  (cytosol)
   Genes: ERR2230074.contigs.RAST.CDS.1423

8. aldose 1-epimerase (glucose), reversible (GALM1r), EC 5.1.3.3
   beta D-glucose <-> D-glucose  (cytosol)
   Genes: ERR2230074.contigs.RAST.CDS.2048

9. Hexokinase (D-Glucose:ATP) (HEX1), EC 2.7.1.1, 2.7.1.2
   ATP + D-glucose -> ADP + D-Glucose 6-phosphate + proton  (cytosol)
   Genes: ERR2230074.contigs.RAST.CDS.61 or ERR2230074.contigs.RAST.CDS.1251 or ERR2230074.contigs.RAST.CDS.3148

10. alpha-D-Glucose 6-phosphate ketol-isomerase (G6PI), EC 5.3.1.9
   D-Glucose 6-phosphate <-> beta-D-glucose 6-phosphate  (cytosol)
   Genes: ERR2230074.contigs.RAST.CDS.1294

11. beta-D-Glucose 6-phosphate ketol-isomerase (G6PI3), EC 5.3.1.9
   beta-D-glucose 6-phosphate <-> D-Fructose 6-phosphate  (cytosol)
   Genes: ERR2230074.contigs.RAST.CDS.1294

12. Phosphofructokinase (PFK), EC 2.7.1.11
   ATP + D-Fructose 6-phosphate -> ADP + D-Fructose 1,6-bisphosphate + proton  (cytosol)
   Genes: ERR2230074.contigs.RAST.CDS.1372 or ERR2230074.contigs.RAST.CDS.1129

13. Fructose-Bisphosphate Aldolase (FBA), EC 4.1.2.13
   D-Fructose 1,6-bisphosphate <-> Dihydroxyacetone phosphate + Glyceraldehyde 3-phosphate  (cytosol)
   Genes: ERR2230074.contigs.RAST.CDS.2373

14. Triose-Phosphate Isomerase (TPI), EC 5.3.1.1
   Dihydroxyacetone phosphate <-> Glyceraldehyde 3-phosphate  (cytosol)
   Genes: ERR2230074.contigs.RAST.CDS.3119

15. Glyceraldehyde-3-Phosphate Dehydrogenase (GAPD), EC 1.2.1.12, 1.2.1.59
   Glyceraldehyde 3-phosphate + Nicotinamide adenine dinucleotide + hydrogenphosphate <-> 3-Phospho-D-glyceroyl phosphate + proton + Nicotinamide adenine dinucleotide - reduced  (cytosol)
   Genes: ERR2230074.contigs.RAST.CDS.2983

16. Phosphoglycerate Kinase (PGK), EC 2.7.2.3
   3-Phospho-D-glycerate + ATP <-> 3-Phospho-D-glyceroyl phosphate + ADP  (cytosol)
   Genes: ERR2230074.contigs.RAST.CDS.2801

17. Fructose-Bisphosphatase (FBP), EC 3.1.3.11
   D-Fructose 1,6-bisphosphate + Water -> D-Fructose 6-phosphate + hydrogenphosphate  (cytosol)
   Genes: ERR2230074.contigs.RAST.CDS.1918

18. Glucose-6-Phosphate Isomerase (PGI), EC 5.3.1.9
   D-Glucose 6-phosphate <-> D-Fructose 6-phosphate  (cytosol)
   Genes: ERR2230074.contigs.RAST.CDS.1294

19. phosphoglucomutase (PGMT2), EC 5.4.2.2
   beta D-Glucose 1-phosphate <-> beta-D-glucose 6-phosphate  (cytosol)
   Genes: ERR2230074.contigs.RAST.CDS.1293

20. Phosphoglucomutase (PGMT), EC 5.4.2.2, 5.4.2.5, 5.4.2.8
   D-Glucose 1-phosphate <-> D-Glucose 6-phosphate  (cytosol)
   Genes: ERR2230074.contigs.RAST.CDS.749

21. ATPD-glucose 6-phosphotransferase (HEXb), EC 2.7.1.1
   ATP + beta D-glucose -> ADP + beta-D-glucose 6-phosphate + proton  (cytosol)
   Genes: ERR2230074.contigs.RAST.CDS.61 or ERR2230074.contigs.RAST.CDS.3148 or ERR2230074.contigs.RAST.CDS.1251

22. Phosphofructokinase (PFK_2), EC 2.7.1.11
   ATP + D-Tagatose 6-phosphate -> ADP + proton + D-Tagatose 1,6-biphosphate  (cytosol)
   Genes: ERR2230074.contigs.RAST.CDS.1372 or ERR2230074.contigs.RAST.CDS.1129

23. Phosphoglycerate Mutase (PGM), EC 5.4.2.1, 5.4.2.11, 5.4.2.12
   D-Glycerate 2-phosphate <-> 3-Phospho-D-glycerate  (cytosol)
   Genes: ERR2230074.contigs.RAST.CDS.2743 or ERR2230074.contigs.RAST.CDS.1169